Organism: Microvirga mediterraneensis. Proteins placed by automatic annotation (unreviewed entries).

Sub-pathway: L-threonine from L-aspartate
Step 1 of 5: aspartate kinase (EC 2.7.2.4). Genes: H0S73_01875 (A0A838BK53)
  L-aspartate + ATP = 4-phospho-L-aspartate + ADP [RHEA:23776]
Step 2 of 5: aspartate-semialdehyde dehydrogenase (EC 1.2.1.11). Genes: asd (H0S73_03095, A0A838BK60)
  L-aspartate 4-semialdehyde + phosphate + NADP(+) = 4-phospho-L-aspartate + NADPH + H(+) [RHEA:24284]
Step 4 of 5: homoserine kinase (EC 2.7.1.39). Genes: thrB (H0S73_19735, A0A838BSD6)
  L-homoserine + ATP = O-phospho-L-homoserine + ADP + H(+) [RHEA:13985]
Step 5 of 5: threonine synthase (EC 4.2.3.1). Genes: H0S73_19700 (A0A838BRB9)
  O-phospho-L-homoserine + H2O = L-threonine + phosphate [RHEA:10840]

Not placed at a step:
Other members. Genes: H0S73_15105 (A0A838BR95)

Pathway: L-threonine biosynthesis (amino-acid biosynthesis) in Microvirga mediterraneensis.
